Cobalamine/B12 biosynthesis in Natribaculum luteum IBRC-M 10912

Genome GCF_023008545.1 (Euryarchaeota); 19 of 24 orthologous groups present.

- CysG, Uroporphyrinogen-III C-methyltransferase (COG0007; EC 2.1.1.107): MU558_RS14005 (WP_246967202.1, 322 aa)
- CobF, Precorrin-2 methylase (COG2243; EC 2.1.1.130): MU558_RS13990 (WP_246967194.1, 254 aa)
- CobJ, Precorrin-3B methylase (COG1010; EC 2.1.1.131): MU558_RS13970 (WP_246967181.1, 345 aa), MU558_RS13975 (WP_246967184.1, 281 aa)
- CobM, Precorrin-4 methylase (COG2875; EC 2.1.1.133;EC 2.1.1.271): MU558_RS13985 (WP_246967190.1, 282 aa)
- CobL, Precorrin-6B methylase 1 (COG2241; EC 2.1.1.132): MU558_RS13915 (WP_246967149.1, 264 aa)
- CobL, Precorrin-6B methylase 2 (COG2242; EC 2.1.1.132): MU558_RS13995 (WP_246967197.1, 185 aa)
- CobH, Precorrin-8X methylmutase CbiC/CobH (COG2082; EC 5.4.99.61): MU558_RS13920 (WP_246967152.1, 250 aa)
- CobB, Cobyrinic acid a,c-diamide synthase (COG1797; EC 6.3.5.9;EC6.3.5.11): MU558_RS13910 (WP_246967146.1, 437 aa)
- CobN, Cobalamin biosynthesis protein CobN, Mg-chelatase (COG1429; EC 6.6.1.2): MU558_RS13925 (WP_246967155.1, 1292 aa)
- BtuR, ATP:corrinoid adenosyltransferase (COG2109; EC 2.5.1.17): MU558_RS13905 (WP_246967143.1, 234 aa)
- PduO, Cob(II)alamin adenosyltransferase (COG2096; EC 2.5.1.17): MU558_RS15440 (WP_246968298.1, 177 aa)
- CobQ, Cobyric acid synthase (COG1492; EC 6.3.5.10): MU558_RS11580 (WP_246966430.1, 508 aa)
- CbiB, Cobalamin biosynthesis protein CobD/CbiB (COG1270; EC 6.3.1.10): MU558_RS02500 (WP_246971685.1, 321 aa)
- CobY, GTP:adenosylcobinamide-phosphate guanylyltransferase (COG2266; EC 2.7.7.62): MU558_RS02510 (WP_246971687.1, 183 aa)
- CobS, Cobalamin synthase CobS (adenosylcobinamide-GDP ribazoletransferase) (COG0368; EC 2.7.8.26): MU558_RS02505 (WP_246971686.1, 252 aa)
- SirB, Sirohydrochlorin ferrochelatase (COG2138; EC 4.99.1.3): MU558_RS06455 (WP_246973052.1, 286 aa), MU558_RS13955 (WP_246967173.1, 410 aa)
- CbiG, Cobalt-precorrin 5A hydrolase (COG2073; EC 3.7.1.12): MU558_RS13980 (WP_246967187.1, 324 aa)
- CobT, NaMN:DMB phosphoribosyltransferase (COG2038; EC 2.4.2.21): MU558_RS02515 (WP_246971689.1, 341 aa)
- CbiZ, Adenosylcobinamide hydrolase (COG1865; EC 3.5.1.90): MU558_RS02525 (WP_246974781.1, 247 aa)
Not found in this genome: CobK (COG2099), CobT2 (COG4547), CobU (COG2087), CbiK (COG4822), CbiD (COG1903)
